UDP-alpha-D-glucuronate biosynthesis in Cyclobacterium xiamenense

Class: Nucleotide-sugar biosynthesis. Proteins placed by automatic annotation (unreviewed entries).

Sub-pathway: UDP-alpha-D-glucuronate from UDP-alpha-D-glucose
Step 1 of 1: UDP-glucose 6-dehydrogenase (EC 1.1.1.22). Genes: SAMN05192553_1012 (A0A1H6T484)
  UDP-alpha-D-glucose + 2 NAD(+) + H2O = UDP-alpha-D-glucuronate + 2 NADH + 3 H(+) [RHEA:23596]
